MapMan bin: Carbohydrate metabolism > starch metabolism > degradation > hydrolysis and phosphorolysis > plastidial alpha-glucan phosphorylase
Species: Elaeis guineensis
Database: MapMan bin assignment (PLAZA 5.0)
Identifier: 3.2.3.3.4
Parent bin: Carbohydrate metabolism > starch metabolism > degradation > hydrolysis and phosphorolysis

Genes assigned to this bin (1):
- p5.00_sc00118_p0043
